A KEGG organism pathway
Organism: Pleurodeles waltl (Iberian ribbed newt) (Eukaryotes > Animals > Amphibians > Caudata)
Projected from a reference pathway through KEGG orthologs, so not all of it need apply to this organism.

Interactions and regulation (reference wiring, genes placed by orthology)
  Key: -> activation, -| inhibition, => induced expression, =| repressed expression, --- binding, -+- dissociation, ..> indirect effect, -/- lost interaction, ... state change.
  CASP3 -> XKR9 group (XKR9, XKR4, XKR7, 138296752 [XKR4_6_7])
  CASP3 -| ATP8A1 group (ATP8A1, ATP8A2, ATP11A, ATP11C, ATP11B)
  XKR9 group --- BSG
  XKR9 group ... Phosphatidylserine
  Phosphatidylserine --- MFGE8; GAS6; PROS1; ADGRB1; 138246987 [TIMD4]; STAB1/STAB2
  MFGE8 --- ITGAV
  ITGAV --- ITGB3/ITGB5
  ITGB3/ITGB5 --- PTK2
  PTK2 phosphorylates BCAR1
  BCAR1 --- CRKL/CRK/138304209 [CRK]
  CRKL/CRK/138304209 [CRK] -> DOCK1 (binding/association)
  DOCK1 -> RAC1/138292652 [RAC1]/138293862 [RAC1]
  RAC1/138292652 [RAC1]/138293862 [RAC1] -> ABCA7/ABCA1/138299526 [ABCA1]
  GAS6 --- MERTK; AXL; TYRO3
  MERTK -> MAPK1/MAPK3 (indirect effect)
  MAPK1/MAPK3 => PTGS2; ATP2A2/ATP2A1/ATP2A3 (indirect effect)
  PTGS2 -> Prostaglandin E2 (indirect effect)
  Prostaglandin E2 -> PTGER4/138287390 [PTGER4]
  PTGER4/138287390 [PTGER4] -> CREB1 (indirect effect)
  CREB1 => TGFB1
  ATP2A2/ATP2A1/ATP2A3 -| CAMK2A/CAMK2B/CAMK2D (indirect effect)
  CAMK2A/CAMK2B/CAMK2D phosphorylates MAPK12 group (MAPK12, MAPK11, MAPK13, MAPK14, 138258841 [P38])
  MAPK12 group phosphorylates MAPKAPK2
  AXL --- ELMO1
  ELMO1 --- DOCK1
  TYRO3 --- ELMO1
  PROS1 --- MERTK; TYRO3
  ADGRB1 --- ELMO1
  138246987 [TIMD4] -> RAC1/138292652 [RAC1]/138293862 [RAC1]
  STAB1/STAB2 --- GULP1
  GULP1 -> RAC1/138292652 [RAC1]/138293862 [RAC1]
  ATP8A1 group ... Phosphatidylserine
  ATP --- P2RY2/138265494 [P2RY2]/138265539 [P2RY12]
  UTP --- P2RY2/138265494 [P2RY2]/138265539 [P2RY12]
  Sphingosine 1-phosphate --- S1PR1
  S1PR1 -> NFATC2 group (NFATC2, NFATC1, NFATC3, NFATC4)
  NFATC2 group => HIF1A/ARNT
  HIF1A/ARNT => EPO
  EPO --- EPOR
  EPOR -> JAK2
  JAK2 phosphorylates MAPK1/MAPK3
  MAPK1/MAPK3 -> CEBPB
  CEBPB => PPARG
  PPARG --- RXRA
  PPARG => MERTK; GAS6; MFGE8; CD36
  THBS1 --- CD36
  CD36 -> MAP2K1/MAP2K2 (indirect effect)
  MAP2K1/MAP2K2 phosphorylates MAPK1/MAPK3
  ANO6 group (ANO6, ANO3, ANO5, ANO7, ANO9, 138300878 [ANO7]) ... Phosphatidylserine
  CALR3/CALR/138293454 [CALR] --- LRP1; C1QA/C1QB/C1QC
  C1QA/C1QB/C1QC --- LRP1; SCARF1
  LRP1 --- GULP1
  SCARF1 --- GULP1
  PECAM1 --- PECAM1
  PECAM1 -> PTPN6
  ADAM17 group (ADAM17, ADAM10, ADAM9, ADAM29, 138268010 [ADAM10], 138300177 [ADAM9]) -| MERTK
  MEGF11/MEGF10 --- C1QA/C1QB/C1QC; GULP1
  138246549 [SIGLEC10] -> PTPN6; PTPN11/138301063 [PTPN11]
  RAB5A group (RAB5A, RAB5B, RAB5C, 138285594 [RAB5B]) --- TGFBRAP1 group (TGFBRAP1, VPS8, VPS11, VPS16, VPS18, VPS33A)
  S-Adenosyl-L-methionine -> DNMT3A
  DNMT3A -| DUSP8 group (DUSP8, DUSP16, DUSP4, DUSP5, 138246359 [DUSP2S], 138258827 [DUSP2S]) (indirect effect)
  DUSP8 group -| MAPK1/MAPK3
  NAD+ -> SIRT1
  SIRT1 -> PBX1
  PBX1 => IL10
  SLC66A1/138265500 [PQLC2] ... L-Arginine
  VPS11 group (VPS11, VPS16, VPS18, VPS33A, VPS39, VPS41) --- RAB7A/RAB7B/138260937 [RAB7A]
  138300481 [LIPA] -> NR1H3/138246367 [NR1H2]; PPARD/PPARG
  NR1H3/138246367 [NR1H2] => ABCA7/ABCA1/138299526 [ABCA1]; TGFB1
  PLA2G15 -> PPARD/PPARG

Genes
  UQCRFS1 (138267614): ubiquinol-cytochrome c reductase iron-sulfur subunit [K00411; EC 7.1.1.8]
  138300481: lysosomal acid lipase/cholesteryl ester hydrolase [K01052; EC 3.1.1.13]
  ARG2 (138260387): arginase [K01476; EC 3.5.3.1]
  ARG1 (138296075): arginase [K01476; EC 3.5.3.1]
  138284530: antizyme inhibitor 2-like [K01581; EC 4.1.1.17]
  CASP3 (138245675): (RefSeq) caspase-3 [K02187; EC 3.4.22.56]
  PROS1 (138250251): protein S [K03908]
  C1QA (138300557): complement C1q subcomponent subunit A [K03986]
  C1QB (138300674): complement C1q subcomponent subunit B [K03987]
  C1QC (138300556): complement C1q subcomponent subunit C [K03988]
  PTGER4 (138283423): prostaglandin E receptor 4 [K04261]
  138287390: prostaglandin E receptor 4 [K04261]
  P2RY2 (138249775): P2Y purinoceptor 2 [K04269]
  138265494: P2Y purinoceptor 2 [K04269]
  S1PR1 (138293146): sphingosine 1-phosphate receptor 1 [K04288]
  138265539: P2Y purinoceptor 12 [K04298]
  MAP2K1 (138284290): mitogen-activated protein kinase kinase 1 [K04368; EC 2.7.12.2]
  MAP2K2 (138267329): mitogen-activated protein kinase kinase 2 [K04369; EC 2.7.12.2]
  MAPK1 (138266452): (RefSeq) mitogen-activated protein kinase 1 [K04371; EC 2.7.11.24]
  MAPK3 (138304200): (RefSeq) mitogen-activated protein kinase 3 [K04371; EC 2.7.11.24]
  RAC1 (138261401): (RefSeq) ras-related C3 botulinum toxin substrate 1 isoform X1 [K04392]
  138292652: ras-related C3 botulinum toxin substrate 1-like [K04392]
  138293862: ras-related C3 botulinum toxin substrate 1-like [K04392]
  138265983: caspase-3-like [K04397; EC 3.4.22.60]
  138265984: caspase-3-like [K04397; EC 3.4.22.60]
  138300241: caspase-7-like [K04397; EC 3.4.22.60]
  138300242: caspase-7-like [K04397; EC 3.4.22.60]
  138300243: caspase-7-like [K04397; EC 3.4.22.60]
  CRKL (138266388): C-crk adapter molecule crk [K04438]
  CRK (138285753): C-crk adapter molecule crk [K04438]
  138304209: C-crk adapter molecule crk [K04438]
  138258841: p38 MAP kinase [K04441; EC 2.7.11.24]
  MAPK12 (138288259): p38 MAP kinase [K04441; EC 2.7.11.24]
  MAPK11 (138288260): p38 MAP kinase [K04441; EC 2.7.11.24]
  MAPK13 (138299989): p38 MAP kinase [K04441; EC 2.7.11.24]
  MAPK14 (138299990): p38 MAP kinase [K04441; EC 2.7.11.24]
  MAPKAPK2 (138299894): mitogen-activated protein kinase-activated protein kinase 2 [K04443; EC 2.7.11.1]
  NFATC1 (138282360): nuclear factor of activated T-cells, cytoplasmic 1 [K04446]
  JAK2 (138300671): Janus kinase 2 [K04447; EC 2.7.10.2]
  138246359: dual specificity protein phosphatase [K04459; EC 3.1.3.16, 3.1.3.48]
  138258827: dual specificity protein phosphatase [K04459; EC 3.1.3.16, 3.1.3.48]
  DUSP8 (138284415): dual specificity protein phosphatase [K04459; EC 3.1.3.16, 3.1.3.48]
  DUSP16 (138287537): dual specificity protein phosphatase [K04459; EC 3.1.3.16, 3.1.3.48]
  DUSP4 (138296497): dual specificity protein phosphatase [K04459; EC 3.1.3.16, 3.1.3.48]
  DUSP5 (138300258): dual specificity protein phosphatase [K04459; EC 3.1.3.16, 3.1.3.48]
  PPARD (138300004): peroxisome proliferator-activated receptor delta [K04504]
  CAMK2A (138245703): calcium/calmodulin-dependent protein kinase (CaM kinase) II [K04515; EC 2.7.11.17]
  CAMK2B (138266010): calcium/calmodulin-dependent protein kinase (CaM kinase) II [K04515; EC 2.7.11.17]
  CAMK2D (138301439): calcium/calmodulin-dependent protein kinase (CaM kinase) II [K04515; EC 2.7.11.17]
  LRP1 (138292277): low-density lipoprotein receptor-related protein 1 (alpha-2-macroglobulin receptor) [K04550]
  ADGRB1 (138282867): (RefSeq) adhesion G protein-coupled receptor B1 isoform X1 [K04596]
  SPHK1 (138246046): sphingosine kinase [K04718; EC 2.7.1.91]
  SPHK2 (138246236): sphingosine kinase [K04718; EC 2.7.1.91]
  EPOR (138292976): erythropoietin receptor [K05079]
  AXL (138259669): AXL receptor tyrosine kinase [K05115; EC 2.7.10.1]
  TYRO3 (138260348): TYRO3 protein tyrosine kinase 3 [K05116; EC 2.7.10.1]
  MERTK (138296181): c-mer proto-oncogene tyrosine kinase [K05117; EC 2.7.10.1]
  EPO (138266852): erythropoietin [K05437]
  IL10 (138299896): interleukin 10 [K05443]
  GAS6 (138250142): growth arrest-specific 6 [K05464]
  ABCA7 (138268410): ATP-binding cassette, subfamily A (ABC1), member 1 [K05641]
  138299526: ATP-binding cassette, subfamily A (ABC1), member 1 [K05641]
  ABCA1 (138300696): ATP-binding cassette, subfamily A (ABC1), member 1 [K05641]
  PTPN6 (138303705): tyrosine-protein phosphatase non-receptor type 6 [K05697; EC 3.1.3.48]
  PTK2 (138282855): focal adhesion kinase 1 [K05725; EC 2.7.10.2]
  BCAR1 (138268227): breast cancer anti-estrogen resistance 1 [K05726]
  ATP2A2 (138266273): P-type Ca2+ transporter type 2A [K05853; EC 7.2.2.10]
  ATP2A1 (138281251): P-type Ca2+ transporter type 2A [K05853; EC 7.2.2.10]
  ATP2A3 (138286429): P-type Ca2+ transporter type 2A [K05853; EC 7.2.2.10]
  CREB1 (138285698): cyclic AMP-responsive element-binding protein 1 [K05870]
  ADAM17 (138296605): (RefSeq) disintegrin and metalloproteinase domain-containing protein 17 [K06059; EC 3.4.24.86]
  PLA2G15 (138267966): lysophospholipase III [K06129; EC 3.1.1.5]
  CD36 (138287816): CD36 antigen [K06259]
  PECAM1 (138245904): platelet/endothelial cell adhesion molecule [K06471]
  ITGAV (138285608): integrin alpha V [K06487]
  ITGB3 (138299595): integrin beta 3 [K06493]
  BSG (138268240): basigin [K06535]
  ITGB5 (138285101): integrin beta 5 [K06588]
  138268010: disintegrin and metalloproteinase domain-containing protein 10-like [K06704; EC 3.4.24.81]
  ADAM10 (138283887): (RefSeq) disintegrin and metalloproteinase domain-containing protein 10 [K06704; EC 3.4.24.81]
  138246549: sialic acid binding Ig-like lectin 10 [K06749]
  ADAM9 (138265808): (RefSeq) disintegrin and metalloproteinase domain-containing protein 9 isoform X1 [K06834; EC 3.4.24.-]
  ADAM29 (138295864): (RefSeq) disintegrin and metalloproteinase domain-containing protein 29 [K06834; EC 3.4.24.-]
  138300177: disintegrin and metalloproteinase domain-containing protein 9-like [K06834; EC 3.4.24.-]
  PTPN11 (138266245): tyrosine-protein phosphatase non-receptor type 11 [K07293; EC 3.1.3.48]
  138301063: tyrosine-protein phosphatase non-receptor type 11 [K07293; EC 3.1.3.48]
  SLC2A1 (138300668): MFS transporter, SP family, solute carrier family 2 (facilitated glucose transporter), member 1 [K07299]
  138303681: MFS transporter, SP family, solute carrier family 2 (facilitated glucose transporter), member 1 [K07299]
  RAB14 (138301323): (RefSeq) ras-related protein Rab-14 [K07881]
  RAB5A (138262220): (RefSeq) ras-related protein Rab-5A [K07887]
  138285594: ras-related protein Rab-5B-like [K07888]
  RAB5B (138292170): (RefSeq) ras-related protein Rab-5B [K07888]
  RAB5C (138299439): (RefSeq) ras-related protein Rab-5C [K07889]
  RAB7A (138258913): (RefSeq) ras-related protein Rab-7a [K07897; EC 3.6.5.2]
  138260937: ras-related protein Rab-7a-like isoform X1 [K07897; EC 3.6.5.2]
  RAB7B (138299885): (RefSeq) ras-related protein Rab-7b [K07898]
  RAB17 (138285538): (RefSeq) ras-related protein Rab-17 [K07909]
  CALR3 (138267039): calreticulin [K08057]
  CALR (138293007): calreticulin [K08057]
  138293454: calreticulin [K08057]
  SLC16A1 (138299956): MFS transporter, MCT family, solute carrier family 16 (monocarboxylic acid transporters), member 1 [K08179]
  HIF1A (138259564): hypoxia-inducible factor 1 alpha [K08268]
  RXRA (138301275): retinoid X receptor alpha [K08524]
  PPARG (138259136): peroxisome proliferator-activated receptor gamma [K08530]
  138246367: liver X receptor beta [K08535]
  NR1H3 (138283681): liver X receptor alpha [K08536]
  138246371: carnitine O-palmitoyltransferase 1, liver isoform [K08765; EC 2.3.1.21]
  CPT1A (138284353): carnitine O-palmitoyltransferase 1, liver isoform [K08765; EC 2.3.1.21]
  ARNT (138268663): aryl hydrocarbon receptor nuclear translocator [K09097]
  PBX1 (138292752): pre-B-cell leukemia transcription factor 1 [K09355]
  CEBPB (138304010): CCAAT/enhancer binding protein (C/EBP), beta [K10048]
  138283192: cholesterol 25-hydroxylase-like protein 1, member 2 [K10223; EC 1.14.99.38]
  CH25H (138300488): cholesterol 25-hydroxylase [K10223; EC 1.14.99.38]
  SIRT1 (138300757): (RefSeq) NAD-dependent protein deacetylase sirtuin-1 [K11411; EC 2.3.1.286]
  PTGS2 (138293025): prostaglandin-endoperoxide synthase 2 [K11987; EC 1.14.99.1]
  ELMO1 (138266873): engulfment and cell motility protein 1 [K12366]
  SGK1 (138296258): serum/glucocorticoid-regulated kinase 1 [K13302; EC 2.7.11.1]
  TGFB1 (138259660): transforming growth factor beta-1 [K13375]
  DOCK1 (138300395): dedicator of cytokinesis protein 1 [K13708]
  ATP8A1 (138247018): phospholipid-transporting ATPase [K14802; EC 7.6.2.1]
  ATP8A2 (138248560): phospholipid-transporting ATPase [K14802; EC 7.6.2.1]
  PLA2G6 (138292627): calcium-independent phospholipase A2 [K16343; EC 3.1.1.4]
  THBS1 (138260540): thrombospondin 1 [K16857]
  MFGE8 (138284198): lactadherin [K17253]
  NFATC2 (138304001): nuclear factor of activated T-cells, cytoplasmic 2 [K17332]
  NFATC3 (138267344): nuclear factor of activated T-cells, cytoplasmic 3 [K17333]
  NFATC4 (138299752): nuclear factor of activated T-cells, cytoplasmic 4 [K17334]
  DNMT3A (138295382): (RefSeq) DNA (cytosine-5)-methyltransferase 3A isoform X1 [K17398; EC 2.1.1.37]
  STAB2 (138287952): stabilin-2 [K19013]
  STAB1 (138258822): stabilin-1 [K19020]
  ANO5 (138283818): anoctamin-5 [K19480]
  ANO3 (138283828): anoctamin-3 [K19498]
  ANO6 (138287993): anoctamin-6 [K19500]
  ANO7 (138265705): anoctamin-7 [K19501]
  138300878: anoctamin-7 [K19501]
  ANO9 (138284433): anoctamin-9 [K19503]
  CPT1B (138288167): carnitine O-palmitoyltransferase 1, muscle isoform [K19523; EC 2.3.1.21]
  TGFBRAP1 (138250062): vacuolar protein sorting-associated protein 3 [K20177]
  VPS8 (138285627): vacuolar protein sorting-associated protein 8 [K20178]
  VPS11 (138285179): vacuolar protein sorting-associated protein 11 [K20179]
  VPS16 (138260296): vacuolar protein sorting-associated protein 16 [K20180]
  VPS18 (138260274): vacuolar protein sorting-associated protein 18 [K20181]
  VPS33A (138266300): vacuolar protein sorting-associated protein 33A [K20182]
  VPS39 (138260359): Vam6/Vps39-like protein vacuolar protein sorting-associated protein 39 [K20183]
  VPS41 (138266974): vacuolar protein sorting-associated protein 41 [K20184]
  GULP1 (138285676): PTB domain-containing engulfment adapter protein 1 [K23285]
  138265500: solute carrier family 66 (lysosomal lysine-arginine transporter), member 1 [K23678]
  SLC66A1 (138300579): solute carrier family 66 (lysosomal lysine-arginine transporter), member 1 [K23678]
  MEGF11 (138284293): multiple epidermal growth factor-like domains protein 10/11 [K24068]
  MEGF10 (138286780): multiple epidermal growth factor-like domains protein 10/11 [K24068]
  SCARF1 (138285759): scavenger receptor class F member 1 [K24318]
  XKR4 (138282512): XK-related protein 4/6/7 [K26811]
  138296752: XK-related protein 4/6/7 [K26811]
  XKR7 (138303874): XK-related protein 4/6/7 [K26811]
  XKR9 (138282583): XK-related protein 9 [K26814]
  ATP11A (138250294): phospholipid-transporting ATPase [K26934; EC 7.6.2.1]
  ATP11C (138263382): phospholipid-transporting ATPase [K26934; EC 7.6.2.1]
  ATP11B (138265407): phospholipid-transporting ATPase [K26934; EC 7.6.2.1]
  138246987: T-cell immunoglobulin and mucin domain-containing protein 4 [K26936]

This pathway is Efferocytosis - Pleurodeles waltl (Iberian ribbed newt).
KEGG pathway pwl04148
Class: Cellular Processes > Transport and catabolism
